D-ribose degradation in Pseudomonas saponiphila

Class: Carbohydrate metabolism. Proteins placed by automatic annotation (unreviewed entries).

Sub-pathway: D-ribose 5-phosphate from beta-D-ribopyranose
Step 1 of 2: D-ribose pyranase (EC 5.4.99.62). Genes: rbsD (SAMN05216178_4043, A0A1H4R550)
  beta-D-ribopyranose = beta-D-ribofuranose [RHEA:25432]
Step 2 of 2: ribokinase (EC 2.7.1.15). Genes: rbsK (SAMN05216178_4044, A0A1H4R5D5)
  D-ribose + ATP = D-ribose 5-phosphate + ADP + H(+) [RHEA:13697]
